Organism: Lasallia pustulata. Proteins placed by automatic annotation (unreviewed entries).

Other members. Genes: A0A1W5D276

Pathway: L-lysine degradation via saccharopine pathway (amino-acid degradation) in Lasallia pustulata.
